Pathway: Arginine and proline metabolism - Streptomyces viridosporus
KEGG pathway svd00330
Organism: Streptomyces viridosporus (Prokaryotes > Bacteria > Actinomycetota > Streptomyces)
Derived from the reference map by orthology, which does not show that the pathway is active here.
Class: Metabolism > Amino acid metabolism

Proline metabolism (module M00972, complete in this genome)
(1) L-Ornithine <=> L-Glutamate 5-semialdehyde. L-Ornithine + 2-Oxoglutarate <=> L-Glutamate 5-semialdehyde + L-Glutamate (R00667, EC 2.6.1.13). Catalysed by ornithine--oxo-acid transaminase: CP969_32340, rocD (CP969_07265).
(2) L-Glutamate 5-semialdehyde <=> (S)-1-Pyrroline-5-carboxylate. L-Glutamate 5-semialdehyde <=> (S)-1-Pyrroline-5-carboxylate + H2O (R03314). Non-enzymatic.
(3) (S)-1-Pyrroline-5-carboxylate <=> L-Proline. L-Proline + NAD+ <=> (S)-1-Pyrroline-5-carboxylate + NADH + H+ (R01248, EC 1.5.1.2). Catalysed by pyrroline-5-carboxylate reductase: proC (CP969_22045). Alternatively: L-Proline + NADP+ <=> (S)-1-Pyrroline-5-carboxylate + NADPH + H+ (R01251, EC 1.5.1.2). Catalysed by pyrroline-5-carboxylate reductase: proC.
(4) L-Proline => (S)-1-Pyrroline-5-carboxylate. L-Proline + Quinone <=> (S)-1-Pyrroline-5-carboxylate + Hydroquinone (R01253, EC 1.5.5.2). Catalysed by proline dehydrogenase: CP969_26685.

Proline biosynthesis, glutamate => proline (module M00015, complete in this genome)
(1) L-Glutamate => L-Glutamyl 5-phosphate. ATP + L-Glutamate <=> ADP + L-Glutamyl 5-phosphate (R00239, EC 2.7.2.11). Catalysed by glutamate 5-kinase: CP969_14035.
(2) L-Glutamyl 5-phosphate => L-Glutamate 5-semialdehyde. L-Glutamate 5-semialdehyde + Orthophosphate + NADP+ <=> L-Glutamyl 5-phosphate + NADPH + H+ (R03313, EC 1.2.1.41). Catalysed by glutamate-5-semialdehyde dehydrogenase: CP969_14025.
(3) L-Glutamate 5-semialdehyde <=> (S)-1-Pyrroline-5-carboxylate. L-Glutamate 5-semialdehyde <=> (S)-1-Pyrroline-5-carboxylate + H2O (R03314). Non-enzymatic.
(4) (S)-1-Pyrroline-5-carboxylate <=> L-Proline. Reaction R01251 (proC), as in step 3 of module M00972.

GABA biosynthesis, eukaryotes, putrescine => GABA (module M00135, complete in this genome)
(1) Putrescine => N-Acetylputrescine. Reaction R01156. No gene is listed for this step.
(2) N-Acetylputrescine => N4-Acetylaminobutanal. N-Acetylputrescine + H2O + Oxygen <=> N4-Acetylaminobutanal + Ammonia + Hydrogen peroxide (R04025, EC 1.4.3.4). Catalysed by monoamine oxidase: CP969_03170.
(3) N4-Acetylaminobutanal => 4-Acetamidobutanoate. N4-Acetylaminobutanal + NAD+ + H2O <=> 4-Acetamidobutanoate + NADH + H+ (R05050, EC 1.2.1.3). Catalysed by aldehyde dehydrogenase (NAD+): CP969_24200, CP969_01290, CP969_09510, CP969_21700.
(4) 4-Acetamidobutanoate => 4-Aminobutanoate. Reaction R01987. No gene is listed for this step.

Polyamine biosynthesis, arginine => ornithine => putrescine (module M00134, partly present)
(1) L-Arginine => L-Ornithine. L-Arginine + H2O <=> L-Ornithine + Urea (R00551, EC 3.5.3.1). Catalysed by arginase: CP969_31110. Alternatively: L-Arginine + 2 H2O <=> L-Ornithine + CO2 + 2 Ammonia (R13308, EC 3.5.3.27). Catalysed by arginine dihydrolase: CP969_07260.
(2) L-Ornithine => Putrescine. Reaction R00670. No gene is listed for this step.

Polyamine biosynthesis, arginine => agmatine => putrescine => spermidine (module M00133, partly present)
(1) L-Arginine => Agmatine. L-Arginine <=> Agmatine + CO2 (R00566, EC 4.1.1.19). Catalysed by arginine decarboxylase: CP969_05495.
(2) Agmatine => Putrescine. Reaction R01157. No gene is listed for this step.
(3) New starting compound: S-Adenosyl-L-methionine => S-Adenosylmethioninamine. Reaction R00178. No gene is listed for this step.
(4) S-Adenosylmethioninamine + Putrescine => Spermidine. S-Adenosylmethioninamine + Putrescine <=> 5'-Methylthioadenosine + Spermidine (R01920, EC 2.5.1.16). Catalysed by spermidine synthase: CP969_20955.

Further reactions
L-Arginine <=> Guanidinoacetate. L-Arginine + Glycine <=> L-Ornithine + Guanidinoacetate (R00565, EC 2.1.4.1). Catalysed by glycine amidinotransferase: CP969_02995, CP969_04800.
L-Glutamate 5-semialdehyde => L-Glutamate. L-Glutamate 5-semialdehyde + NADP+ + H2O <=> L-Glutamate + NADPH + H+ (R13148, EC 1.2.1.88). Catalysed by 1-pyrroline-5-carboxylate dehydrogenase: pruA (CP969_26690).
4-Guanidinobutanamide => 4-Guanidinobutanoate. 4-Guanidinobutanamide + H2O <=> 4-Guanidinobutanoate + Ammonia (R03180, EC 3.5.1.4). Catalysed by amidase: CP969_06275, CP969_22725.
4-Aminobutanoate => 4-Guanidinobutanoate. L-Arginine + 4-Aminobutanoate <=> L-Ornithine + 4-Guanidinobutanoate (R01989, EC 2.1.4.1). Catalysed by glycine amidinotransferase: CP969_02995, CP969_04800.
4-Guanidinobutanal => 4-Guanidinobutanoate. 4-Guanidinobutanal + NAD+ + H2O <=> 4-Guanidinobutanoate + NADH + H+ (R03177, EC 1.2.1.54). Catalysed by 4-guanidinobutyraldehyde dehydrogenase / NAD-dependent aldehyde dehydrogenase: CP969_21125.
4-Aminobutyraldehyde => 4-Aminobutanoate. 4-Aminobutyraldehyde + NADP+ + H2O <=> 4-Aminobutanoate + NADPH + H+ (R01986, EC 1.2.1.3). Catalysed by aldehyde dehydrogenase (NAD+): CP969_24200, CP969_01290, CP969_09510, CP969_21700.
4-Aminobutyraldehyde => 4-Aminobutanoate. 4-Aminobutyraldehyde + NAD+ + H2O <=> 4-Aminobutanoate + NADH + H+ (R02549, EC 1.2.1.3, 1.2.1.-). Catalysed by aldehyde dehydrogenase (NAD+): CP969_24200, CP969_01290, CP969_09510, CP969_21700; 4-guanidinobutyraldehyde dehydrogenase / NAD-dependent aldehyde dehydrogenase: CP969_21125.
Putrescine => N-Acetylputrescine. Acetyl-CoA + Putrescine <=> CoA + N-Acetylputrescine (R01154, EC 2.3.1.57). Catalysed by diamine N-acetyltransferase: CP969_18250.
Creatinine <=> Creatine. Creatinine + H2O <=> Creatine (R01884, EC 3.5.2.10). Catalysed by creatinine amidohydrolase: CP969_31885.
Creatinine => N-Methylhydantoin. Creatinine + H2O <=> N-Methylhydantoin + Ammonia (R02922, EC 3.5.4.21). Catalysed by cytosine/creatinine deaminase: CP969_22905.
N-Methylhydantoin <=> N-Carbamoylsarcosine. ATP + N-Methylhydantoin + 2 H2O <=> ADP + Orthophosphate + N-Carbamoylsarcosine (R03187, EC 3.5.2.14). Catalysed by N-methylhydantoinase A: CP969_03285; N-methylhydantoinase B: CP969_03290.
L-Glutamate 5-semialdehyde => L-Glutamate. L-Glutamate 5-semialdehyde + NAD+ + H2O <=> L-Glutamate + NADH + H+ (R00245, EC 1.2.1.88). Catalysed by 1-pyrroline-5-carboxylate dehydrogenase: pruA.
(S)-1-Pyrroline-5-carboxylate => L-Glutamate. (S)-1-Pyrroline-5-carboxylate + NAD+ + 2 H2O <=> L-Glutamate + NADH + H+ (R00707, EC 1.2.1.88). Catalysed by 1-pyrroline-5-carboxylate dehydrogenase: pruA.
L-1-Pyrroline-3-hydroxy-5-carboxylate => Hydroxyproline. Hydroxyproline + NAD+ <=> L-1-Pyrroline-3-hydroxy-5-carboxylate + NADH + H+ (R03291, EC 1.5.1.2). Catalysed by pyrroline-5-carboxylate reductase: proC.
L-1-Pyrroline-3-hydroxy-5-carboxylate => Hydroxyproline. Hydroxyproline + NADP+ <=> L-1-Pyrroline-3-hydroxy-5-carboxylate + NADPH + H+ (R03293, EC 1.5.1.2). Catalysed by pyrroline-5-carboxylate reductase: proC.
L-4-Hydroxyglutamate semialdehyde => L-erythro-4-Hydroxyglutamate. L-erythro-4-Hydroxyglutamate + NADH + H+ <=> L-4-Hydroxyglutamate semialdehyde + NAD+ + H2O (R05051, EC 1.2.1.88). Catalysed by 1-pyrroline-5-carboxylate dehydrogenase: pruA.
L-erythro-4-Hydroxyglutamate => (4R)-4-Hydroxy-2-oxoglutarate. L-erythro-4-Hydroxyglutamate + 2-Oxoglutarate <=> (4R)-4-Hydroxy-2-oxoglutarate + L-Glutamate (R05052, EC 2.6.1.1). Catalysed by aspartate aminotransferase: CP969_22960, CP969_03835.
L-1-Pyrroline-3-hydroxy-5-carboxylate => L-erythro-4-Hydroxyglutamate. L-1-Pyrroline-3-hydroxy-5-carboxylate + NAD+ + 2 H2O <=> L-erythro-4-Hydroxyglutamate + NADH + H+ (R04444, EC 1.2.1.88). Catalysed by 1-pyrroline-5-carboxylate dehydrogenase: pruA.
L-1-Pyrroline-3-hydroxy-5-carboxylate => L-erythro-4-Hydroxyglutamate. L-1-Pyrroline-3-hydroxy-5-carboxylate + NADP+ + 2 H2O <=> L-erythro-4-Hydroxyglutamate + NADPH + H+ (R04445, EC 1.2.1.88). Catalysed by 1-pyrroline-5-carboxylate dehydrogenase: pruA.
D-Proline => 1-Pyrroline-2-carboxylate. D-Proline + Oxygen <=> 1-Pyrroline-2-carboxylate + Hydrogen peroxide (R02894, EC 1.4.3.3). Catalysed by D-amino-acid oxidase: CP969_32200.
Peptide => L-Proline. Peptide + H2O <=> L-Proline + Peptide (R00135, EC 3.4.11.5). Catalysed by proline iminopeptidase: pip (CP969_11025).

Other genes on the map
speB (CP969_14960): agmatinase [K25365; EC 3.5.3.7, 3.5.3.10]

Compounds on the reference map, across all species
Peptide; S-Adenosyl-L-methionine; Pyruvate; L-Glutamate; Glyoxylate; L-Arginine; L-Ornithine; Urea; Putrescine; L-Proline; Agmatine; Sarcosine; p-Coumaroyl-CoA; Creatine; Spermidine; 4-Aminobutanoate; Feruloyl-CoA; 5-Aminopentanoate; N-Carbamoylputrescine; L-Aspartate 4-semialdehyde; Nitric oxide; 4-Aminobutyraldehyde; Guanidinoacetate; Spermine; D-Proline; Creatinine; Homocarnosine; 1,3-Diaminopropane; 4-Guanidinobutanoate; N-Carbamoylsarcosine; 5-Amino-2-oxopentanoic acid; S-Adenosylmethioninamine; Hydroxyproline; L-Glutamate 5-semialdehyde; N-Acetyl-L-glutamate 5-semialdehyde; Nopaline; Phosphocreatine; N-Methylhydantoin; 4-Guanidinobutanal; N-Acetylputrescine; 4-Acetamidobutanoate; 4-Guanidinobutanamide; Phosphoguanidinoacetate; L-Glutamyl 5-phosphate; N2-Succinyl-L-arginine; Norspermidine; N2-Succinyl-L-ornithine; 1-Pyrroline-2-carboxylate; 5-Guanidino-2-oxopentanoate; (S)-1-Pyrroline-5-carboxylate; Octopine; L-1-Pyrroline-3-hydroxy-5-carboxylate; trans-3-Hydroxy-L-proline; N-Succinyl-L-glutamate; N-Succinyl-L-glutamate 5-semialdehyde; N(omega)-Hydroxyarginine; N4-Acetylaminobutanal; L-4-Hydroxyglutamate semialdehyde; L-Arginine phosphate; (4R)-4-Hydroxy-2-oxoglutarate; L-erythro-4-Hydroxyglutamate; Feruloylputrescine; gamma-L-Glutamylputrescine; gamma-Glutamyl-gamma-aminobutyraldehyde; 4-(L-gamma-Glutamylamino)butanoate; Carboxyspermidine; Carboxynorspermidine; p-Coumaroylputrescine; cis-3-Hydroxy-L-proline

Modules complete in this genome
GABA biosynthesis, eukaryotes, putrescine => GABA (M00135)
Proline biosynthesis, glutamate => proline (M00015)
Proline degradation, proline => glutamate (M00970)
Proline metabolism (M00972)

Related pathways
Citrate cycle (TCA cycle); Arginine biosynthesis; Alanine, aspartate and glutamate metabolism; Glycine, serine and threonine metabolism; Cysteine and methionine metabolism; Lysine degradation; beta-Alanine metabolism; D-Amino acid metabolism; Glutathione metabolism; Glyoxylate and dicarboxylate metabolism; Butanoate metabolism; Pantothenate and CoA biosynthesis
